Two-component system - Hymenobacter monticola
KEGG pathway hmt02020
Organism: Hymenobacter monticola (Prokaryotes > Bacteria > Bacteroidota > Hymenobacter)
The steps and any description are KEGG's general ones. This genome's genes are matched to them by orthology.
Class: Environmental Information Processing > Signal transduction

## Interactions and regulation (reference wiring, genes placed by orthology)
  Orthophosphate is linked to MTP16_04065 [phoR] (relation type not given).
  MTP16_04065 [phoR] activates MTP16_04055 [phoB1] by phosphorylation.
  Potassium cation activates MTP16_10725 [kdpD].
  The complex of MTP16_19830 [cheA] + MTP16_19840 [cheW] activates MTP16_19835 [cheY] and MTP16_13290 [cheB]/MTP16_13295 [cheBR] by phosphorylation.

## Genes
  MTP16_04065: HAMP domain-containing histidine kinase [K07636; EC 2.7.13.3]
  MTP16_04055: response regulator transcription factor [K07658]
  MTP16_01895: Do family serine endopeptidase [K04771; EC 3.4.21.107]
  MTP16_10725: sensor protein KdpD [K07646; EC 2.7.13.3]
  kdpA (MTP16_10700): potassium-transporting ATPase subunit KdpA [K01546]
  kdpB (MTP16_10705): potassium-transporting ATPase subunit KdpB [K01547; EC 7.2.2.6]
  kdpC (MTP16_10715): potassium-transporting ATPase subunit KdpC [K01548]
  MTP16_23020: COX15/CtaA family protein [K02259; EC 1.17.99.9]
  dnaA (MTP16_23345): chromosomal replication initiator protein DnaA [K02313]
  MTP16_09880: M15 family metallopeptidase [K08641; EC 3.4.13.22]
  MTP16_04380: response regulator transcription factor [K07684]
  MTP16_19035: glutamine synthetase III [K01915; EC 6.3.1.2]
  MTP16_20000: acetyl-CoA C-acyltransferase [K00626; EC 2.3.1.9]
  MTP16_03390: cation:dicarboxylase symporter family transporter [K11103]
  rpoN (MTP16_03165): RNA polymerase factor sigma-54 [K03092]
  MTP16_13295: PAS domain-containing protein [K13924; EC 2.1.1.80, 3.1.1.61]
  MTP16_19840: chemotaxis protein CheW [K03408]
  MTP16_19830: chemotaxis protein CheA [K03407; EC 2.7.13.3]
  MTP16_19835: response regulator [K03413]
  MTP16_13290: chemotaxis protein CheB [K03412; EC 3.1.1.61, 3.5.1.44]
  MTP16_19950: ATP-binding protein [K11354; EC 2.7.13.3]
  MTP16_13205: response regulator [K11443]
  ccoN (MTP16_02540): cytochrome-c oxidase, cbb3-type subunit I [K15862; EC 7.1.1.9]
  MTP16_02555: c-type cytochrome [K00406]
  MTP16_05865: TolC family protein [K12340]
  MTP16_07010: TolC family protein [K12340]
  MTP16_07355: TolC family protein [K12340]
  MTP16_11155: TolC family protein [K12340]
  MTP16_12590: TolC family protein [K12340]
  MTP16_17825: TolC family protein [K12340]
  MTP16_23965: TolC family protein [K12340]
  MTP16_04660: polysaccharide biosynthesis tyrosine autokinase [K16692; EC 2.7.10.3]
  MTP16_00945: pectinesterase family protein [K01051; EC 3.1.1.11]
  MTP16_09240: pectinesterase family protein [K01051; EC 3.1.1.11]
  MTP16_12290: pectinesterase family protein [K01051; EC 3.1.1.11]
  MTP16_12295: pectinesterase family protein [K01051; EC 3.1.1.11]
  MTP16_20855: pectinesterase family protein [K01051; EC 3.1.1.11]
  MTP16_14870: RNA polymerase sigma-70 factor [K23514]
